A KEGG organism pathway
Organism: Thermogladius calderae (Prokaryotes > Archaea > Thermoproteota > Thermogladius)
Genes are placed on KEGG's reference pathway by orthology. The organism may not use every step.

Genes:
TCELL_0549: DNA-directed RNA polymerase subunit E'' [K15171]
TCELL_0385: 50S ribosomal protein L24 [K15172]
TCELL_0034: AAA ATPase, central domain protein [K12196]

Name of this pathway: Viral life cycle - HIV-1 - Thermogladius calderae
KEGG pathway thg03250
Class: Genetic Information Processing > Information processing in viruses
